# Lipoic acid metabolism - Phytobacter sp. MRY16-398
KEGG pathway mety00785
Organism: Phytobacter sp. MRY16-398 (Prokaryotes > Bacteria > Enterobacteria > Phytobacter)
Genes are placed on KEGG's reference pathway by orthology. The organism may not use every step.
Class: Metabolism > Metabolism of cofactors and vitamins

Pyruvate oxidation, pyruvate => acetyl-CoA (module M00307, complete in this genome):
(1) Pyruvate + Thiamin diphosphate => 2-(alpha-Hydroxyethyl)thiamine diphosphate. Pyruvate + Thiamin diphosphate <=> 2-(alpha-Hydroxyethyl)thiamine diphosphate + CO2 (R00014, EC 1.2.4.1). Catalysed by pyruvate dehydrogenase E1 component: aceE (MRY16398_47040).
(2) 2-(alpha-Hydroxyethyl)thiamine diphosphate + Enzyme N6-(lipoyl)lysine <=> [Dihydrolipoyllysine-residue acetyltransferase] S-acetyldihydrolipoyllysine + Thiamin diphosphate (R03270, EC 1.2.4.1). Catalysed by pyruvate dehydrogenase E1 component: aceE.
(3) [Dihydrolipoyllysine-residue acetyltransferase] S-acetyldihydrolipoyllysine => Acetyl-CoA + Enzyme N6-(dihydrolipoyl)lysine. Acetyl-CoA + Enzyme N6-(dihydrolipoyl)lysine <=> CoA + [Dihydrolipoyllysine-residue acetyltransferase] S-acetyldihydrolipoyllysine (R02569, EC 2.3.1.12). Catalysed by pyruvate dehydrogenase E2 component (dihydrolipoyllysine-residue acetyltransferase): aceF (MRY16398_47030).
* Alternative to steps 1-3: Pyruvate => Acetyl-CoA. Pyruvate + CoA + NAD+ <=> Acetyl-CoA + CO2 + NADH + H+ (R00209, EC 1.2.1.104). Catalysed by pyruvate dehydrogenase E1 component: aceE; dihydrolipoyl dehydrogenase: lpdA (MRY16398_47020); pyruvate dehydrogenase E2 component (dihydrolipoyllysine-residue acetyltransferase): aceF. Alternatively: 2 Reduced ferredoxin + Acetyl-CoA + CO2 + 2 H+ <=> 2 Oxidized ferredoxin + Pyruvate + CoA (R01196, EC 1.2.7.1). Catalysed by pyruvate-ferredoxin/flavodoxin oxidoreductase: nifJ2 (MRY16398_27910), ydbK (MRY16398_30070). Alternatively: Pyruvate + CoA + Oxidized flavodoxin <=> Acetyl-CoA + CO2 + Reduced flavodoxin (R10866, EC 1.2.8.1). Catalysed by pyruvate-ferredoxin/flavodoxin oxidoreductase: nifJ2, ydbK.
(4) Enzyme N6-(dihydrolipoyl)lysine <=> Enzyme N6-(lipoyl)lysine. Enzyme N6-(dihydrolipoyl)lysine + NAD+ <=> Enzyme N6-(lipoyl)lysine + NADH + H+ (R07618, EC 1.8.1.4). Catalysed by dihydrolipoyl dehydrogenase: lpdA.

Lipoic acid biosynthesis, plants and bacteria, octanoyl-ACP => dihydrolipoyl-E2/H (module M00881, complete in this genome):
(1) Octanoyl-[acp] => [Lipoyl-carrier protein E2]-N6-octanoyl-L-lysine. Octanoyl-[acp] + Lipoyl-carrier protein E2 <=> [Lipoyl-carrier protein E2]-N6-octanoyl-L-lysine + Acyl-carrier protein (R12427, EC 2.3.1.181). Catalysed by lipoyl(octanoyl) transferase: lipB (MRY16398_40960).
(2) [Lipoyl-carrier protein E2]-N6-octanoyl-L-lysine => Enzyme N6-(dihydrolipoyl)lysine. [Lipoyl-carrier protein E2]-N6-octanoyl-L-lysine + [Fe-S] cluster scaffold protein carrying a [4Fe-4S]2+ cluster + 2 S-Adenosyl-L-methionine + 2 Reduced [2Fe-2S] ferredoxin + 8 H+ <=> Enzyme N6-(dihydrolipoyl)lysine + [Fe-S] cluster scaffold protein + 2 Hydrogen sulfide + 4 Fe2+ + 2 L-Methionine + 2 5'-Deoxyadenosine + 2 Oxidized [2Fe-2S] ferredoxin (R12423, EC 2.8.1.8). Catalysed by lipoyl synthase: lipA (MRY16398_40980).
(3) From the substrate of step 1: Octanoyl-[acp] => [Glycine cleavage system H]-N6-octanoyl-L-lysine. Octanoyl-[acp] + Glycine cleavage system H <=> [Glycine cleavage system H]-N6-octanoyl-L-lysine + Acyl-carrier protein (R12428, EC 2.3.1.181). Catalysed by lipoyl(octanoyl) transferase: lipB.
(4) [Glycine cleavage system H]-N6-octanoyl-L-lysine => Dihydrolipoylprotein. [Glycine cleavage system H]-N6-octanoyl-L-lysine + [Fe-S] cluster scaffold protein carrying a [4Fe-4S]2+ cluster + 2 S-Adenosyl-L-methionine + 2 Reduced [2Fe-2S] ferredoxin + 8 H+ <=> Dihydrolipoylprotein + [Fe-S] cluster scaffold protein + 2 Hydrogen sulfide + 4 Fe2+ + 2 L-Methionine + 2 5'-Deoxyadenosine + 2 Oxidized [2Fe-2S] ferredoxin (R12424, EC 2.8.1.8). Catalysed by lipoyl synthase: lipA.

Glycine cleavage system (module M00621, complete in this genome):
(1) Glycine + Lipoylprotein <=> [Protein]-S8-aminomethyldihydrolipoyllysine + CO2 (R03425, EC 1.4.4.2). Catalysed by glycine cleavage system P protein (glycine dehydrogenase): gcvP (MRY16398_09140).
(2) [Protein]-S8-aminomethyldihydrolipoyllysine + Tetrahydrofolate <=> Dihydrolipoylprotein + 5,10-Methylenetetrahydrofolate + Ammonia (R04125, EC 2.1.2.10). Catalysed by glycine cleavage system T protein (aminomethyltransferase): gcvT (MRY16398_09120).
(3) Dihydrolipoylprotein <=> Lipoylprotein. Dihydrolipoylprotein + NAD+ <=> Lipoylprotein + NADH + H+ (R03815, EC 1.8.1.4). Catalysed by dihydrolipoyl dehydrogenase: lpdA.
(4) From the substrate of step 2: Glycine + Tetrahydrofolate => Ammonia + 5,10-Methylenetetrahydrofolate. Glycine + Tetrahydrofolate + NAD+ <=> 5,10-Methylenetetrahydrofolate + Ammonia + CO2 + NADH + H+ (R01221, EC 1.4.1.27). Catalysed by glycine cleavage system P protein (glycine dehydrogenase): gcvP; dihydrolipoyl dehydrogenase: lpdA; glycine cleavage system T protein (aminomethyltransferase): gcvT; glycine cleavage system H protein: gcvH (MRY16398_09130).

Further reactions:
* 2-Oxoglutarate + Thiamin diphosphate => 3-Carboxy-1-hydroxypropyl-ThPP. 2-Oxoglutarate + Thiamin diphosphate <=> 3-Carboxy-1-hydroxypropyl-ThPP + CO2 (R00621, EC 1.2.4.2). Catalysed by 2-oxoglutarate dehydrogenase E1 component: sucA (MRY16398_40360).
* 3-Carboxy-1-hydroxypropyl-ThPP + Enzyme N6-(lipoyl)lysine <=> [Dihydrolipoyllysine-residue succinyltransferase] S-succinyldihydrolipoyllysine + Thiamin diphosphate (R03316, EC 1.2.4.2). Catalysed by 2-oxoglutarate dehydrogenase E1 component: sucA.
* [Dihydrolipoyllysine-residue succinyltransferase] S-glutaryldihydrolipoyllysine => Enzyme N6-(dihydrolipoyl)lysine + Glutaryl-CoA. Glutaryl-CoA + Enzyme N6-(dihydrolipoyl)lysine <=> CoA + [Dihydrolipoyllysine-residue succinyltransferase] S-glutaryldihydrolipoyllysine (R02571, EC 2.3.1.61). Catalysed by 2-oxoglutarate dehydrogenase E2 component (dihydrolipoamide succinyltransferase): sucB (MRY16398_40350).
* [Dihydrolipoyllysine-residue succinyltransferase] S-succinyldihydrolipoyllysine => Succinyl-CoA + Enzyme N6-(dihydrolipoyl)lysine. Succinyl-CoA + Enzyme N6-(dihydrolipoyl)lysine <=> CoA + [Dihydrolipoyllysine-residue succinyltransferase] S-succinyldihydrolipoyllysine (R02570, EC 2.3.1.61). Catalysed by 2-oxoglutarate dehydrogenase E2 component (dihydrolipoamide succinyltransferase): sucB.
* (R)-Lipoate => Lipoyl-AMP. ATP + (R)-Lipoate <=> Diphosphate + Lipoyl-AMP (R07770, EC 6.3.1.20). Catalysed by lipoate---protein ligase: lplA (MRY16398_48430).
* Octanoic acid => [Lipoyl-carrier protein E2]-N6-octanoyl-L-lysine. ATP + Octanoic acid + Lipoyl-carrier protein E2 <=> [Lipoyl-carrier protein E2]-N6-octanoyl-L-lysine + AMP + Diphosphate (R12429, EC 6.3.1.20). Catalysed by lipoate---protein ligase: lplA.
* (R)-Lipoate => Lipoylprotein. ATP + (R)-Lipoate + Glycine cleavage system H <=> Lipoylprotein + AMP + Diphosphate (R12433, EC 6.3.1.20). Catalysed by lipoate---protein ligase: lplA.
* Dihydrolipoate => Dihydrolipoyl-AMP. ATP + Dihydrolipoate <=> Dihydrolipoyl-AMP + Diphosphate (R12434). Catalysed by lipoate---protein ligase: lplA.
* (R)-Lipoate => Enzyme N6-(lipoyl)lysine. ATP + (R)-Lipoate + Lipoyl-carrier protein E2 <=> Enzyme N6-(lipoyl)lysine + AMP + Diphosphate (R12449, EC 6.3.1.20). Catalysed by lipoate---protein ligase: lplA.

Modules complete in this genome:
* Glycine cleavage system (M00621)
* Pyruvate oxidation, pyruvate => acetyl-CoA (M00307)
* Lipoic acid biosynthesis, plants and bacteria, octanoyl-ACP => dihydrolipoyl-E2/H (M00881)
